Organism: Homo sapiens

Components:
H2AB1 (Histone H2A-Bbd type 1, UniProt P0C5Y9)
APOBEC3A (DNA dC->dU-editing enzyme APOBEC-3A, UniProt P31941)
NOL9 (Polynucleotide 5'-hydroxyl-kinase NOL9, UniProt Q5SY16)

hu.MAP: huMAP3_08844.1
Evidence: machine learning method evidence used in automatic assertion (ECO:0008004)

Complex: Predicted complex APOBEC3A-H2AB1-NOL9
Complex Portal accession: CPX-22276